Protein glycosylation in Aythya fuligula

Class: Protein modification. Proteins placed by automatic annotation (unreviewed entries).

Member: alpha-1,3-mannosyl-glycoprotein 2-beta-N-acetylglucosaminyltransferase (EC 2.4.1.101). Genes: MGAT1 (A0A6J3EGG4)
  N(4)-(alpha-D-Man-(1->3)-[alpha-D-Man-(1->3)-[alpha-D-Man-(1->6)]-alpha-D-Man-(1->6)]-beta-D-Man-(1->4)-beta-D-GlcNAc-(1->4)-beta-D-GlcNAc)-L-asparaginyl-[protein] (N-glucan mannose isomer 5A1,2) + UDP-N-acetyl-alpha-D-glucosamine = N(4)-{beta-D-GlcNAc-(1->2)-alpha-D-Man-(1->3)-[alpha-D-Man-(1->3)-[alpha-D-Man-(1->6)]-alpha-D-Man-(1->6)]-beta-D-Man-(1->4)-beta-D-GlcNAc-(1->4)-beta-D-GlcNAc}-L-asparaginyl-[protein] + UDP + H(+) [RHEA:11456]
Member: alpha-1,6-mannosyl-glycoprotein 2-beta-N-acetylglucosaminyltransferase (EC 2.4.1.143). Genes: MGAT2 (A0A6J3D4Q7)
  an N(4)-{beta-D-GlcNAc-(1->2)-alpha-D-Man-(1->3)-[alpha-D-Man-(1->6)]-beta-D-Man-(1->4)-beta-D-GlcNAc-(1->4)-beta-D-GlcNAc}-L-asparaginyl-[protein] + UDP-N-acetyl-alpha-D-glucosamine = N(4)-{beta-D-GlcNAc-(1->2)-alpha-D-Man-(1->3)-[beta-D-GlcNAc-(1->2)-alpha-D-Man-(1->6)]-beta-D-Man-(1->4)-beta-D-GlcNAc-(1->4)-beta-D-GlcNAc}-L-asparaginyl-[protein] + UDP + H(+) [RHEA:12941]
Member: glycoprotein 6-alpha-L-fucosyltransferase (EC 2.4.1.68). Genes: FUT8 (A0A6J3D3M1)
  N(4)-{beta-D-GlcNAc-(1->2)-alpha-D-Man-(1->3)-[beta-D-GlcNAc-(1->2)-alpha-D-Man-(1->6)]-beta-D-Man-(1->4)-beta-D-GlcNAc-(1->4)-beta-D-GlcNAc}-L-asparaginyl-[protein] + GDP-beta-L-fucose = an N(4)-{beta-D-GlcNAc-(1->2)-alpha-D-Man-(1->3)-[beta-D-GlcNAc-(1->2)-alpha-D-Man-(1->6)]-beta-D-Man-(1->4)-beta-D-GlcNAc-(1->4)-[alpha-L-Fuc-(1->6)]-beta-D-GlcNAc}-L-asparaginyl-[protein] + GDP + H(+) [RHEA:12985]
Member: UDP-N-acetylglucosamine--dolichyl-phosphate N-acetylglucosaminephosphotransferase (EC 2.7.8.15). Genes: DPAGT1 (A0A6J3E2R4)
  a di-trans,poly-cis-dolichyl phosphate + UDP-N-acetyl-alpha-D-glucosamine = an N-acetyl-alpha-D-glucosaminyl-diphospho-di-trans,poly-cis-dolichol + UMP [RHEA:13289]
Member: dolichyldiphosphatase (EC 3.6.1.43). Genes: DOLPP1 (A0A6J3DX25)
  a di-trans,poly-cis-dolichyl diphosphate + H2O = a di-trans,poly-cis-dolichyl phosphate + phosphate + H(+) [RHEA:14385]
Member: xylosylprotein 4-beta-galactosyltransferase (EC 2.4.1.133). Genes: B4GALT7 (A0A6J3DST9)
  3-O-(beta-D-xylosyl)-L-seryl-[protein] + UDP-alpha-D-galactose = 3-O-(beta-D-galactosyl-(1->4)-beta-D-xylosyl)-L-seryl-[protein] + UDP + H(+) [RHEA:15297]
Member: N-acetylgalactosaminide beta-1,3-galactosyltransferase (EC 2.4.1.122). Genes: C1GALT1 (A0A6J3CFB5)
  an N-acetyl-alpha-D-galactosaminyl derivative + UDP-alpha-D-galactose = a beta-D-galactosyl-(1->3)-N-acetyl-alpha-D-galactosaminyl derivative + UDP + H(+) [RHEA:15621]
Member: alpha-1,6-mannosyl-glycoprotein 6-beta-N-acetylglucosaminyltransferase (EC 2.4.1.155). Genes: MGAT5 (A0A6J3D6E1), MGAT5B (A0A6J3DWL4)
  N(4)-{beta-D-GlcNAc-(1->2)-[beta-D-GlcNAc-(1->4)]-alpha-D-Man-(1->3)-[beta-D-GlcNAc-(1->2)-alpha-D-Man-(1->6)]-beta-D-Man-(1->4)-beta-D-GlcNAc-(1->4)-beta-D-GlcNAc}-L-asparaginyl-[protein] + UDP-N-acetyl-alpha-D-glucosamine = N(4)-{beta-D-GlcNAc-(1->2)-[beta-D-GlcNAc-(1->4)]-alpha-D-Man-(1->3)-[beta-D-GlcNAc-(1->2)-[beta-D-GlcNAc-(1->6)]-alpha-D-Man-(1->6)]-beta-D-Man-(1->4)-beta-D-GlcNAc-(1->4)-beta-D-GlcNAc}-L-asparaginyl-[protein] + UDP + H(+) [RHEA:16921]
Member: dolichyl-phosphate-mannose--protein mannosyltransferase (EC 2.4.1.109). Genes: POMT2 (A0A6J3D3V7), POMT1 (A0A6J3E4D7)
  a di-trans,poly-cis-dolichyl beta-D-mannosyl phosphate + L-seryl-[protein] = 3-O-(alpha-D-mannosyl)-L-seryl-[protein] + a di-trans,poly-cis-dolichyl phosphate + H(+) [RHEA:17377]
  a di-trans,poly-cis-dolichyl beta-D-mannosyl phosphate + L-threonyl-[protein] = 3-O-(alpha-D-mannosyl)-L-threonyl-[protein] + a di-trans,poly-cis-dolichyl phosphate + H(+) [RHEA:53396]
Member: N-acetyllactosamine synthase (EC 2.4.1.90). Genes: B4GALT2 (A0A6J3DER6), B4GALT4 (A0A6J3DWS1), B4GALT1 (A0A6J3EBX2)
  N-acetyl-D-glucosamine + UDP-alpha-D-galactose = beta-D-galactosyl-(1->4)-N-acetyl-D-glucosamine + UDP + H(+) [RHEA:17745]
Member: dolichyl-phosphate beta-D-mannosyltransferase (EC 2.4.1.83). Genes: DPM1 (A0A6J3DUH1)
  a di-trans,poly-cis-dolichyl phosphate + GDP-alpha-D-mannose = a di-trans,poly-cis-dolichyl beta-D-mannosyl phosphate + GDP [RHEA:21184]
Member: dolichyl-diphosphooligosaccharide--protein glycotransferase (EC 2.4.99.18). Genes: STT3B (A0A6J3CGL9), STT3A (A0A6J3E8X2)
  a di-trans,poly-cis-dolichyl diphosphooligosaccharide + L-asparaginyl-[protein] = N(4)-(oligosaccharide-(1->4)-N-acetyl-beta-D-glucosaminyl-(1->4)-N-acetyl-beta-D-glucosaminyl)-L-asparaginyl-[protein] + a di-trans,poly-cis-dolichyl diphosphate + H(+) [RHEA:22980]
Member: galactosylgalactosylxylosylprotein 3-beta-glucuronosyltransferase (EC 2.4.1.135). Genes: B3GAT2 (A0A6J3CPI3), LOC116493379 (A0A6J3DM71), B3GAT1 (A0A6J3E236), B3GAT3 (A0A6J3EIV4)
  3-O-(beta-D-galactosyl-(1->3)-beta-D-galactosyl-(1->4)-beta-D-xylosyl)-L-seryl-[protein] + UDP-alpha-D-glucuronate = 3-O-(beta-D-GlcA-(1->3)-beta-D-Gal-(1->3)-beta-D-Gal-(1->4)-beta-D-Xyl)-L-seryl-[protein] + UDP + H(+) [RHEA:24168]
Member: GDP-Man:Man2GlcNAc2-PP-dolichol alpha-1,6-mannosyltransferase (EC 2.4.1.257); GDP-Man:Man1GlcNAc2-PP-dolichol alpha-1,3-mannosyltransferase (EC 2.4.1.132). Genes: ALG2 (A0A6J3CF05)
  an alpha-D-Man-(1->3)-beta-D-Man-(1->4)-beta-D-GlcNAc-(1->4)-alpha-D-GlcNAc-diphospho-di-trans,poly-cis-dolichol + GDP-alpha-D-mannose = an alpha-D-Man-(1->3)-[alpha-D-Man-(1->6)]-beta-D-Man-(1->4)-beta-D-GlcNAc-(1->4)-alpha-D-GlcNAc-diphospho-di-trans,poly-cis-dolichol + GDP + H(+) [RHEA:29519]
  a beta-D-Man-(1->4)-beta-D-GlcNAc-(1->4)-alpha-D-GlcNAc-diphospho-di-trans,poly-cis-dolichol + GDP-alpha-D-mannose = an alpha-D-Man-(1->3)-beta-D-Man-(1->4)-beta-D-GlcNAc-(1->4)-alpha-D-GlcNAc-diphospho-di-trans,poly-cis-dolichol + GDP + H(+) [RHEA:29515]
  an alpha-D-Man-(1->6)-beta-D-Man-(1->4)-beta-D-GlcNAc-(1->4)-alpha-D-GlcNAc-diphospho-di-trans,poly-cis-dolichol + GDP-alpha-D-mannose = an alpha-D-Man-(1->3)-[alpha-D-Man-(1->6)]-beta-D-Man-(1->4)-beta-D-GlcNAc-(1->4)-alpha-D-GlcNAc-diphospho-di-trans,poly-cis-dolichol + GDP + H(+) [RHEA:79027]
  a beta-D-Man-(1->4)-beta-D-GlcNAc-(1->4)-alpha-D-GlcNAc-diphospho-di-trans,poly-cis-dolichol + GDP-alpha-D-mannose = an alpha-D-Man-(1->6)-beta-D-Man-(1->4)-beta-D-GlcNAc-(1->4)-alpha-D-GlcNAc-diphospho-di-trans,poly-cis-dolichol + GDP + H(+) [RHEA:79023]
Member: GDP-Man:Man3GlcNAc2-PP-dolichol alpha-1,2-mannosyltransferase (EC 2.4.1.131). Genes: ALG11 (A0A6J3EP94)
  an alpha-D-Man-(1->3)-[alpha-D-Man-(1->6)]-beta-D-Man-(1->4)-beta-D-GlcNAc-(1->4)-alpha-D-GlcNAc-diphospho-di-trans,poly-cis-dolichol + 2 GDP-alpha-D-mannose = an alpha-D-Man-(1->2)-alpha-D-Man-(1->2)-alpha-D-Man-(1->3)-[alpha-D-Man-(1->6)]-beta-D-Man-(1->4)-beta-D-GlcNAc-(1->4)-alpha-D-GlcNAc-diphospho-di-trans,poly-cis-dolichol + 2 GDP + 2 H(+) [RHEA:29523]
Member: dolichyl-P-Man:Man5GlcNAc2-PP-dolichol alpha-1,3-mannosyltransferase (EC 2.4.1.258). Genes: ALG3 (A0A6J3DGD3)
  an alpha-D-Man-(1->2)-alpha-D-Man-(1->2)-alpha-D-Man-(1->3)-[alpha-D-Man-(1->6)]-beta-D-Man-(1->4)-beta-D-GlcNAc-(1->4)-alpha-D-GlcNAc-diphospho-di-trans,poly-cis-dolichol + a di-trans,poly-cis-dolichyl beta-D-mannosyl phosphate = an alpha-D-Man-(1->2)-alpha-D-Man-(1->2)-alpha-D-Man-(1->3)-[alpha-D-Man-(1->3)-alpha-D-Man-(1->6)]-beta-D-Man-(1->4)-beta-D-GlcNAc-(1->4)-alpha-D-GlcNAc-diphospho-di-trans,poly-cis-dolichol + a di-trans,poly-cis-dolichyl phosphate + H(+) [RHEA:29527]
Member: dolichyl-P-Man:Man7GlcNAc2-PP-dolichol alpha-1,6-mannosyltransferase (EC 2.4.1.260). Genes: ALG12 (A0A6J3CQU3)
  an alpha-D-Man-(1->2)-alpha-D-Man-(1->2)-alpha-D-Man-(1->3)-[alpha-D-Man-(1->2)-alpha-D-Man-(1->3)-alpha-D-Man-(1->6)]-beta-D-Man-(1->4)-beta-D-GlcNAc-(1->4)-alpha-D-GlcNAc-diphospho-di-trans,poly-cis-dolichol + a di-trans,poly-cis-dolichyl beta-D-mannosyl phosphate = an alpha-D-Man-(1->2)-alpha-D-Man-(1->2)-alpha-D-Man-(1->3)-[alpha-D-Man-(1->2)-alpha-D-Man-(1->3)-[alpha-D-Man-(1->6)]-alpha-D-Man-(1->6)]-beta-D-Man-(1->4)-beta-D-GlcNAc-(1->4)-alpha-D-GlcNAc-diphospho-di-trans,poly-cis-dolichol + a di-trans,poly-cis-dolichyl phosphate + H(+) [RHEA:29535]
Member: dolichyl-P-Glc:Man9GlcNAc2-PP-dolichol alpha-1,3-glucosyltransferase (EC 2.4.1.267). Genes: ALG6 (A0A6J3DDW2)
  an alpha-D-Man-(1->2)-alpha-D-Man-(1->2)-alpha-D-Man-(1->3)-[alpha-D-Man-(1->2)-alpha-D-Man-(1->3)-[alpha-D-Man-(1->2)-alpha-D-Man-(1->6)]-alpha-D-Man-(1->6)]-beta-D-Man-(1->4)-beta-D-GlcNAc-(1->4)-alpha-D-GlcNAc-diphospho-di-trans,poly-cis-dolichol + a di-trans,poly-cis-dolichyl beta-D-glucosyl phosphate = an alpha-D-Glc-(1->3)-alpha-D-Man-(1->2)-alpha-D-Man-(1->2)-alpha-D-Man-(1->3)-[alpha-D-Man-(1->2)-alpha-D-Man-(1->3)-[alpha-D-Man-(1->2)-alpha-D-Man-(1->6)]-alpha-D-Man-(1->6)]-beta-D-Man-(1->4)-beta-D-GlcNAc-(1->4)-alpha-D-GlcNAc-diphospho-di-trans,poly-cis-dolichol + a di-trans,poly-cis-dolichyl phosphate + H(+) [RHEA:30635]
Member: glucosylceramide beta-1,4-galactosyltransferase (EC 2.4.1.274). Genes: B4GALT6 (A0A6J3CHE1), B4GALT5 (A0A6J3DWW9)
  a beta-D-glucosyl-(1<->1')-N-acylsphing-4-enine + UDP-alpha-D-galactose = a beta-D-Gal-(1->4)-beta-D-Glc-(1<->1)-Cer(d18:1(4E)) + UDP + H(+) [RHEA:31495]
Member: protein O-mannose beta-1,4-N-acetylglucosaminyltransferase (EC 2.4.1.312). Genes: POMGNT2 (A0A6J3CF58)
  3-O-(alpha-D-mannosyl)-L-threonyl-[protein] + UDP-N-acetyl-alpha-D-glucosamine = 3-O-(N-acetyl-beta-D-glucosaminyl-(1->4)-alpha-D-mannosyl)-L-threonyl-[protein] + UDP + H(+) [RHEA:37663]
Member: polypeptide N-acetylgalactosaminyltransferase (EC 2.4.1.41). Genes: GALNT11 (A0A6J3CJW5), GALNT2 (A0A6J3CLL9), GALNT14 (A0A6J3CMF8), GALNT7 (A0A6J3CVN4), GALNTL6 (A0A6J3D0L7), GALNT16 (A0A6J3D287), GALNT3 (A0A6J3D7N8), GALNT10 (A0A6J3DM07), GALNT6 (A0A6J3EFE3)
  L-threonyl-[protein] + UDP-N-acetyl-alpha-D-galactosamine = a 3-O-[N-acetyl-alpha-D-galactosaminyl]-L-threonyl-[protein] + UDP + H(+) [RHEA:52424]
  L-seryl-[protein] + UDP-N-acetyl-alpha-D-galactosamine = a 3-O-[N-acetyl-alpha-D-galactosaminyl]-L-seryl-[protein] + UDP + H(+) [RHEA:23956]
Member: ditrans,polycis-polyprenyl diphosphate synthase [(2E,6E)-farnesyl diphosphate specific] (EC 2.5.1.87). Genes: NUS1 (A0A6J3CW56)
  n isopentenyl diphosphate + (2E,6E)-farnesyl diphosphate = a di-trans,poly-cis-polyprenyl diphosphate + n diphosphate [RHEA:53008]
Member: D-ribitol-5-phosphate cytidylyltransferase (EC 2.7.7.40). Genes: CRPPA (A0A6J3CEP1)
  D-ribulose 5-phosphate + CTP + H(+) = CDP-D-ribulose + diphosphate [RHEA:53612]
  D-ribitol 5-phosphate + CTP + H(+) = CDP-L-ribitol + diphosphate [RHEA:12456]
  D-ribose 5-phosphate + CTP + H(+) = CDP-D-ribose + diphosphate [RHEA:53872]
Member: D-ribitol-5-phosphate cytidylyltransferase (EC 2.7.7.40). Genes: CRPPA (A0A6J3CFP1)
  D-ribulose 5-phosphate + CTP + H(+) = CDP-D-ribulose + diphosphate [RHEA:53612]
  D-ribose 5-phosphate + CTP + H(+) = CDP-D-ribose + diphosphate [RHEA:53872]
  D-ribitol 5-phosphate + CTP + H(+) = CDP-L-ribitol + diphosphate [RHEA:12456]
Member: D-ribitol-5-phosphate cytidylyltransferase (EC 2.7.7.40). Genes: CRPPA (A0A6J3CJA8)
  D-ribose 5-phosphate + CTP + H(+) = CDP-D-ribose + diphosphate [RHEA:53872]
  D-ribulose 5-phosphate + CTP + H(+) = CDP-D-ribulose + diphosphate [RHEA:53612]
  D-ribitol 5-phosphate + CTP + H(+) = CDP-L-ribitol + diphosphate [RHEA:12456]
Member. Genes: POMGNT1 (A0A6J3D8N8)
  3-O-(alpha-D-mannosyl)-L-threonyl-[protein] + UDP-N-acetyl-alpha-D-glucosamine = 3-O-(N-acetyl-beta-D-glucosaminyl-(1->2)-alpha-D-mannosyl)-L-threonyl-[protein] + UDP + H(+) [RHEA:54128]
Member. Genes: FUT7 (A0A6J3E350)
  an N-acetyl-alpha-neuraminyl-(2->3)-beta-D-galactosyl-(1->4)-N-acetyl-beta-D-glucosaminyl derivative + GDP-beta-L-fucose = an alpha-Neu5Ac-(2->3)-beta-D-Gal-(1->4)-[alpha-L-Fuc-(1->3)]-beta-D-GlcNAc derivative + GDP + H(+) [RHEA:56076]
Member: 4-galactosyl-N-acetylglucosaminide 3-alpha-L-fucosyltransferase (EC 2.4.1.152); 3-galactosyl-N-acetylglucosaminide 4-alpha-L-fucosyltransferase (EC 2.4.1.65). Genes: FUT6 (A0A6J3E7U4)
  an N-acetyl-alpha-neuraminyl-(2->3)-beta-D-galactosyl-(1->4)-N-acetyl-beta-D-glucosaminyl derivative + GDP-beta-L-fucose = an alpha-Neu5Ac-(2->3)-beta-D-Gal-(1->4)-[alpha-L-Fuc-(1->3)]-beta-D-GlcNAc derivative + GDP + H(+) [RHEA:56076]
  a beta-D-galactosyl-(1->4)-N-acetyl-beta-D-glucosaminyl derivative + GDP-beta-L-fucose = a beta-D-galactosyl-(1->4)-[alpha-L-fucosyl-(1->3)]-N-acetyl-beta-D-glucosaminyl derivative + GDP + H(+) [RHEA:14257]
  an alpha-Neu5Ac-(2->3)-beta-D-Gal-(1->4)-beta-D-GlcNAc-(1->3)-beta-D-Gal-(1->4)-[alpha-L-Fuc-(1->3)]-beta-D-GlcNAc derivative + GDP-beta-L-fucose = an alpha-Neu5Ac-(2->3)-beta-D-Gal-(1->4)-[alpha-L-Fuc-(1->3)]-beta-D-GlcNAc-(1->3)-beta-D-Gal-(1->4)-[alpha-L-Fuc-(1->3)]-beta-D-GlcNAc derivative + GDP + H(+) [RHEA:52864]
  beta-D-galactosyl-(1->4)-N-acetyl-D-glucosamine + GDP-beta-L-fucose = beta-D-galactosyl-(1->4)-[alpha-L-fucosyl-(1->3)]-N-acetyl-D-glucosamine + GDP + H(+) [RHEA:62824]
  a beta-D-galactosyl-(1->3)-N-acetyl-beta-D-glucosaminyl derivative + GDP-beta-L-fucose = a beta-D-galactosyl-(1->3)-[alpha-L-fucosyl-(1->4)]-N-acetyl-beta-D-glucosaminyl derivative + GDP + H(+) [RHEA:23628]
  an alpha-Neu5Ac-(2->3)-beta-D-Gal-(1->3)-D-GlcNAc derivative + GDP-beta-L-fucose = an alpha-Neu5Ac-(2->3)-beta-D-Gal-(1->3)-[alpha-L-Fuc-(1->4)]-beta-D-GlcNAc derivative + GDP + H(+) [RHEA:62904]
Member: 4-galactosyl-N-acetylglucosaminide 3-alpha-L-fucosyltransferase (EC 2.4.1.152). Genes: FUT9 (A0A6J3CNE4)
  an N-acetyl-alpha-neuraminyl-(2->3)-beta-D-galactosyl-(1->4)-N-acetyl-beta-D-glucosaminyl derivative + GDP-beta-L-fucose = an alpha-Neu5Ac-(2->3)-beta-D-Gal-(1->4)-[alpha-L-Fuc-(1->3)]-beta-D-GlcNAc derivative + GDP + H(+) [RHEA:56076]
  a beta-D-galactosyl-(1->4)-N-acetyl-beta-D-glucosaminyl derivative + GDP-beta-L-fucose = a beta-D-galactosyl-(1->4)-[alpha-L-fucosyl-(1->3)]-N-acetyl-beta-D-glucosaminyl derivative + GDP + H(+) [RHEA:14257]
  an alpha-Neu5Ac-(2->3)-beta-D-Gal-(1->4)-beta-D-GlcNAc-(1->3)-beta-D-Gal-(1->4)-beta-D-GlcNAc derivative + GDP-beta-L-fucose = an alpha-Neu5Ac-(2->3)-beta-D-Gal-(1->4)-beta-D-GlcNAc-(1->3)-beta-D-Gal-(1->4)-[alpha-L-Fuc-(1->3)]-beta-D-GlcNAc derivative + GDP + H(+) [RHEA:68044]
  a neolactoside nLc4Cer + GDP-beta-L-fucose = a neolactoside III(3)-alpha-Fuc-nLc4Cer + GDP + H(+) [RHEA:48376]
  alpha-N-glycoloylneuraminosyl-(2->3)-beta-D-galactosyl-(1->4)-N-acetyl-beta-D-glucosaminyl-(1->3)-beta-D-galactosyl-(1->4)-N-acetyl-beta-D-glucosaminyl-(1->3)-beta-D-galactosyl-(1->4)-beta-D-glucosyl-(1<->1')-ceramide + GDP-beta-L-fucose = alpha-N-glycoloylneuraminosyl-(2->3)-beta-D-galactosyl-(1->4)-N-acetyl-beta-D-glucosaminyl-(1->3)-beta-D-galactosyl-(1->4)-[alpha-L-fucosyl-(1->3)]-N-acetyl-beta-D-glucosaminyl-(1->3)-beta-D-galactosyl-(1->4)-beta-D-glucosyl-(1<->1')-ceramide + GDP + H(+) [RHEA:48388]
  alpha-D-galactosyl-(1->3)-beta-D-galactosyl-(1->4)-N-acetyl-beta-D-glucosaminyl-(1->3)-beta-D-galactosyl-(1->4)-beta-D-glucosyl-(1<->1')-ceramide + GDP-beta-L-fucose = a neolactoside IV(3)-alpha-Gal,III(3)-alpha-Fuc-nLc4Cer + GDP + H(+) [RHEA:48380]
  beta-D-Gal-(1->4)-beta-D-GlcNAc-(1->3)-beta-D-Gal-(1->4)-D-Glc + GDP-beta-L-fucose = beta-D-Gal-(1->4)-[alpha-L-Fuc-(1->3)]-beta-D-GlcNAc-(1->3)-beta-D-Gal-(1->4)-D-Glc + GDP + H(+) [RHEA:77187]
  an alpha-L-Fuc-(1->2)-beta-D-Gal-(1->4)-beta-D-GlcNAc derivative + GDP-beta-L-fucose = an alpha-L-Fuc-(1->2)-beta-D-Gal-(1->4)-[alpha-L-Fuc-(1->3)]-beta-D-GlcNAc derivative + GDP + H(+) [RHEA:77191]
Member: 4-galactosyl-N-acetylglucosaminide 3-alpha-L-fucosyltransferase (EC 2.4.1.152). Genes: FUT4 (A0A6J3END4)
  an N-acetyl-alpha-neuraminyl-(2->3)-beta-D-galactosyl-(1->4)-N-acetyl-beta-D-glucosaminyl derivative + GDP-beta-L-fucose = an alpha-Neu5Ac-(2->3)-beta-D-Gal-(1->4)-[alpha-L-Fuc-(1->3)]-beta-D-GlcNAc derivative + GDP + H(+) [RHEA:56076]
  a beta-D-galactosyl-(1->4)-N-acetyl-beta-D-glucosaminyl derivative + GDP-beta-L-fucose = a beta-D-galactosyl-(1->4)-[alpha-L-fucosyl-(1->3)]-N-acetyl-beta-D-glucosaminyl derivative + GDP + H(+) [RHEA:14257]
  an alpha-Neu5Ac-(2->3)-beta-D-Gal-(1->4)-beta-D-GlcNAc-(1->3)-beta-D-Gal-(1->4)-beta-D-GlcNAc derivative + GDP-beta-L-fucose = an alpha-Neu5Ac-(2->3)-beta-D-Gal-(1->4)-beta-D-GlcNAc-(1->3)-beta-D-Gal-(1->4)-[alpha-L-Fuc-(1->3)]-beta-D-GlcNAc derivative + GDP + H(+) [RHEA:68044]
  an alpha-Neu5Ac-(2->3)-beta-D-Gal-(1->4)-beta-D-GlcNAc6S derivative + GDP-beta-L-fucose = an alpha-Neu5Ac-(2->3)-beta-D-Gal-(1->4)-[alpha-L-Fuc-(1->3)]-beta-D-GlcNAc6S derivative + GDP + H(+) [RHEA:62004]
Member. Genes: UGGT1 (A0A6J3DEB2), UGGT2 (A0A6J3EBW1)
  N(4)-(alpha-D-Man-(1->2)-alpha-D-Man-(1->2)-alpha-D-Man-(1->3)-[alpha-D-Man-(1->2)-alpha-D-Man-(1->3)-[alpha-D-Man-(1->2)-alpha-D-Man-(1->6)]-alpha-D-Man-(1->6)]-beta-D-Man-(1->4)-beta-D-GlcNAc-(1->4)-beta-D-GlcNAc)-L-asparaginyl-[protein] (N-glucan mannose isomer 9A1,2,3B1,2,3) + UDP-alpha-D-glucose = N(4)-(alpha-D-Glc-(1->3)-alpha-D-Man-(1->2)-alpha-D-Man-(1->2)-alpha-D-Man-(1->3)-[alpha-D-Man-(1->2)-alpha-D-Man-(1->3)-[alpha-D-Man-(1->2)-alpha-D-Man-(1->6)]-alpha-D-Man-(1->6)]-beta-D-Man-(1->4)-beta-D-GlcNAc-(1->4)-beta-D-GlcNAc)-L-asparaginyl-[protein] + UDP + H(+) [RHEA:61304]
Member: peptide-O-fucosyltransferase (EC 2.4.1.221). Genes: POFUT1 (A0A6J3DYW3), FUT10 (A0A6J3EGX0)
  L-seryl-[protein] + GDP-beta-L-fucose = 3-O-(alpha-L-fucosyl)-L-seryl-[protein] + GDP + H(+) [RHEA:63644]
  L-threonyl-[protein] + GDP-beta-L-fucose = 3-O-(alpha-L-fucosyl)-L-threonyl-[protein] + GDP + H(+) [RHEA:70491]
Member: peptide-O-fucosyltransferase (EC 2.4.1.221). Genes: FUT11 (A0A6J3DC23), FUT10 (A0A6J3EFG9)
  L-threonyl-[protein] + GDP-beta-L-fucose = 3-O-(alpha-L-fucosyl)-L-threonyl-[protein] + GDP + H(+) [RHEA:70491]
  L-seryl-[protein] + GDP-beta-L-fucose = 3-O-(alpha-L-fucosyl)-L-seryl-[protein] + GDP + H(+) [RHEA:63644]
Member: polyprenal reductase (EC 1.3.1.94); 3-oxo-5alpha-steroid 4-dehydrogenase (NADP(+)) (EC 1.3.1.22). Genes: SRD5A3 (A0A6J3CWL4)
  a di-trans,poly-cis-dolichal + NADP(+) = a di-trans,poly-cis-polyprenal + NADPH + H(+) [RHEA:80727]
  androst-4-ene-3,17-dione + NADPH + H(+) = 5alpha-androstan-3,17-dione + NADP(+) [RHEA:50816]
  a 3-oxo-5alpha-steroid + NADP(+) = a 3-oxo-Delta(4)-steroid + NADPH + H(+) [RHEA:54384]
  17beta-hydroxy-5alpha-androstan-3-one + NADP(+) = testosterone + NADPH + H(+) [RHEA:50820]
Other members. Genes: TMTC2 (A0A6J3CHI0), GALNT1 (A0A6J3CHL4), GALNT15 (A0A6J3CJG5), EXT1 (A0A6J3CLC1), TMTC4 (A0A6J3CML4), GALNT12 (A0A6J3CP46), TMTC3 (A0A6J3CS85), TUSC3 (A0A6J3CSP3), GALNT8 (A0A6J3CVY7), OSTC (A0A6J3CYS4), GALNT18 (A0A6J3CZH2), ALG8 (A0A6J3CZV1), GALNT13 (A0A6J3D600), GALNT5 (A0A6J3D6Q9), TMTC1 (A0A6J3DDP1), RPN1 (A0A6J3DKS9), OGT (A0A6J3DLW5), MAGT1 (A0A6J3DRH1), RPN2 (A0A6J3DS23), B4GALT3 (A0A6J3DWS9), GALNT9 (A0A6J3DYF0), DPM2 (A0A6J3E223), ALG9 (A0A6J3E3Y4), GALNT17 (A0A6J3E443), DDOST (A0A6J3E806), DAD1 (A0A6J3EAG4), DPM3 (A0A6J3EBB8)
